L-isoleucine biosynthesis in Siphonobacter curvatus

Class: Amino-acid biosynthesis. Proteins placed by automatic annotation (unreviewed entries).

Sub-pathway: 2-oxobutanoate from L-threonine
Step 1 of 1: threonine ammonia-lyase (EC 4.3.1.19). Genes: ilvA (C5O19_23240, A0A2S7IFT9)
  L-threonine = 2-oxobutanoate + NH4(+) [RHEA:22108]

Sub-pathway: L-isoleucine from 2-oxobutanoate
Step 1 of 4: acetolactate synthase (EC 2.2.1.6). Genes: ilvN (C5O19_23250, A0A2S7IFT3), ilvB (C5O19_23260, A0A2S7IFV5)
  2 pyruvate + H(+) = (2S)-2-acetolactate + CO2 [RHEA:25249]
Step 3 of 4: dihydroxy-acid dehydratase (EC 4.2.1.9). Genes: ilvD (C5O19_23265, A0A2S7IG12)
  (2R,3R)-2,3-dihydroxy-3-methylpentanoate = (S)-3-methyl-2-oxopentanoate + H2O [RHEA:27694]
  (2R)-2,3-dihydroxy-3-methylbutanoate = 3-methyl-2-oxobutanoate + H2O [RHEA:24809]
Step 4 of 4: branched-chain-amino-acid transaminase (EC 2.6.1.42). Genes: C5O19_06365 (A0A2S7ING9)
  L-leucine + 2-oxoglutarate = 4-methyl-2-oxopentanoate + L-glutamate [RHEA:18321]
  L-isoleucine + 2-oxoglutarate = (S)-3-methyl-2-oxopentanoate + L-glutamate [RHEA:24801]
  L-valine + 2-oxoglutarate = 3-methyl-2-oxobutanoate + L-glutamate [RHEA:24813]

Not placed at a step:
Other members. Genes: ilvC (C5O19_23245, A0A2S7IFK1)
